One subsystem of EMBL GEMs Chlamydia avium 10DC88, a genome-scale metabolic model of Chlamydia avium 10DC88: 11 reactions and 5 genes.
The model file names no subsystems; reactions are grouped by the subsystem or pathway that their identifiers have in BiGG, VMH, KEGG or MetaCyc, so a group may be only a fragment of its pathway.

reaction | equation | compartment | EC | gene rule | PMID
Arabinose-5-phosphate isomerase | D-Ribulose 5-phosphate <-> D-Arabinose 5-phosphate | cytosol | 5.3.1.13 | WP_038499996.1 | -
Acetate-CoA ligase (ADP-forming) | ATP + CoA + Propionate (n-C3:0) -> ADP + Phosphate + Propanoyl-CoA | cytosol | 6.2.1.13 | - | -
Pyruvate synthase | 2-Oxobutanoate + CoA + Ferredoxin (oxidized form 4:2) <-> CO2 + H+ + Propanoyl-CoA + Ferredoxin (reduced form 4:2) | cytosol | - | - | -
L-fucose isomerase | D Arabinose <-> D-Ribulose | cytosol | 5.3.1.3 | WP_020356516.1 | -
Fructose-1-phosphate kinase | ATP + D-Fructose 1-phosphate -> ADP + D-Fructose 1,6-bisphosphate + H+ | cytosol | 2.7.1.56 | - | -
Glycerol-3-phosphate dehydrogenase (NADP) | Glycerol 3-phosphate + NADP+ <-> Dihydroxyacetone phosphate + H+ + NADPH | cytosol | 1.1.1.94 | WP_038500880.1 | -
D-galactose 1-phosphatase | Alpha-D-Galactose 1-phosphate + H2O -> D-Galactose + Phosphate | periplasm | 3.1.3.94 | WP_020355839.1 | -
Glucuronate 1-phosphate phosphatase (periplasm) | D-Glucuronate 1-phosphate + H2O -> D-Glucuronate + Phosphate | periplasm | - | - | -
Phosphomannomutase | D-Mannose 1-phosphate <-> D-Mannose 6-phosphate | cytosol | 5.4.2.8 | WP_038500158.1 | -
Mannose-6-phosphate isomerase | D-Mannose 6-phosphate <-> D-Fructose 6-phosphate | cytosol | 5.3.1.8 | - | -
Ribokinase | ATP + D-Ribose -> ADP + H+ + Alpha-D-Ribose 5-phosphate | cytosol | 2.7.1.15 | - | -

Genes: WP_038499996.1, WP_020356516.1, WP_038500880.1, WP_020355839.1, WP_038500158.1

Subsystem: Alternate Carbon Metabolism